A KEGG organism pathway
Organism: Marinobacterium rhizophilum (Prokaryotes > Bacteria > other Gammaproteobacteria > Marinobacterium)
Derived from the reference map by orthology, which does not show that the pathway is active here.
Only part of this genome's gene assignments is listed here.

[Reaction sequence 1]
Step 1: D-Glucose 1-phosphate => dTDP-glucose. dTTP + D-Glucose 1-phosphate <=> Diphosphate + dTDP-glucose (R02328, EC 2.7.7.24). Catalysed by glucose-1-phosphate thymidylyltransferase: rfbA (KDW95_11750).
Step 2: dTDP-glucose => dTDP-4-oxo-6-deoxy-D-glucose. dTDP-glucose <=> dTDP-4-oxo-6-deoxy-D-glucose + H2O (R06513, EC 4.2.1.46). Catalysed by dTDP-glucose 4,6-dehydratase: rfbB (KDW95_11760).
Step 3: dTDP-4-oxo-6-deoxy-D-glucose <=> dTDP-4-dehydro-beta-L-rhamnose (R06514, EC 5.1.3.13). Catalysed by dTDP-4-dehydrorhamnose 3,5-epimerase: rfbC (KDW95_11745).
Step 4: dTDP-4-dehydro-beta-L-rhamnose => dTDP-L-rhamnose. dTDP-L-rhamnose + NADP+ <=> dTDP-4-dehydro-beta-L-rhamnose + NADPH + H+ (R02777, EC 1.1.1.133). Catalysed by dTDP-4-dehydrorhamnose reductase: rfbD (KDW95_11755), rfbD (KDW95_17690).

[Further reactions]
- myo-Inositol => 2,4,6/3,5-Pentahydroxycyclohexanone. myo-Inositol + NAD+ <=> 2,4,6/3,5-Pentahydroxycyclohexanone + NADH + H+ (R01183, EC 1.1.1.18). Catalysed by myo-inositol 2-dehydrogenase / D-chiro-inositol 1-dehydrogenase: KDW95_03295.
- D-Glucose => D-Glucose 6-phosphate. ATP + D-Glucose <=> ADP + D-Glucose 6-phosphate (R00299, EC 2.7.1.2). Catalysed by glucokinase: glk (KDW95_04385).

Name of this pathway: Streptomycin biosynthesis - Marinobacterium rhizophilum
KEGG pathway mrz00521
Class: Metabolism > Biosynthesis of other secondary metabolites

[Modules complete in this genome]
- dTDP-L-Rha biosynthesis, Glc-1P => dTDP-L-Rha (M00793)
